UDP-alpha-D-glucuronate biosynthesis in Prauserella isguenensis

Class: Nucleotide-sugar biosynthesis. Proteins placed by automatic annotation (unreviewed entries).

Sub-pathway: UDP-alpha-D-glucuronate from UDP-alpha-D-glucose
Step 1 of 1: UDP-glucose 6-dehydrogenase (EC 1.1.1.22). Genes: FHS23_000554 (A0A839RY73)
  UDP-alpha-D-glucose + 2 NAD(+) + H2O = UDP-alpha-D-glucuronate + 2 NADH + 3 H(+) [RHEA:23596]
